One subsystem of KBase model GCF_000219585.1, a genome-scale metabolic model of Nitrosomonas sp. Is79A3: 31 reactions and 28 genes.
The model file names no subsystems; reactions are grouped by the subsystem or pathway that their identifiers have in BiGG, VMH, KEGG or MetaCyc, so a group may be only a fragment of its pathway.

reaction | equation | compartment | EC | gene rule | PMID
ATP:CMP phosphotransferase | ATP + CMP + H+ <-> ADP + CDP | cytosol | 2.7.4.14, 2.7.4.25 | NIT79A3_RS02160 | -
2'-Deoxycytidine diphosphate:oxidized-thioredoxin 2'-oxidoreductase | CDP + trdrd -> H2O + dCDP + trdox | cytosol | 1.17.4.1 | NIT79A3_RS10465 or NIT79A3_RS10470 | -
ATP:dCDP phosphotransferase | ATP + dCDP <-> ADP + dCTP | cytosol | 2.7.4.6 | NIT79A3_RS10705 | -
dCTP aminohydrolase | H2O + H+ + dCTP -> NH3 + dUTP | cytosol | 3.5.4.13 | NIT79A3_RS08820 | -
ATP:dUDP phosphotransferase | ATP + dUDP <-> ADP + dUTP | cytosol | 2.7.4.6 | NIT79A3_RS10705 | -
dUTP nucleotidohydrolase | H2O + dUTP -> PPi + 2 H+ + dUMP | cytosol | 3.6.1.19, 3.6.1.23 | NIT79A3_RS12910 and NIT79A3_RS07035 | -
2'-Deoxyuridine 5'-monophosphate phosphohydrolase | H2O + dUMP -> Phosphate + Deoxyuridine | cytosol | 3.1.3.5 | NIT79A3_RS03095 or NIT79A3_RS04145 | -
5,10-Methylenetetrahydrofolate:dUMP C-methyltransferase | 5-10-Methylenetetrahydrofolate + dUMP -> dTMP + Dihydrofolate | cytosol | 2.1.1.45 | NIT79A3_RS08840 | -
Thymidylate 5'-phosphohydrolase | H2O + dTMP -> Phosphate + Thymidine | cytosol | 3.1.3.35, 3.1.3.5 | NIT79A3_RS03095 | -
ATP:dTMP phosphotransferase | ATP + H+ + dTMP <-> ADP + dTDP | cytosol | 2.7.4.12, 2.7.4.13, 2.7.4.9 | NIT79A3_RS07745 | -
ATP:dTDP phosphotransferase | ATP + dTDP <-> ADP + TTP | cytosol | 2.7.4.6 | NIT79A3_RS10705 | -
ATP:dCMP phosphotransferase | ATP + H+ + dCMP <-> ADP + dCDP | cytosol | 2.7.4.14, 2.7.4.25 | NIT79A3_RS02160 | -
NADPH:oxidized-thioredoxin oxidoreductase | NADPH + H+ + trdox <-> NADP + trdrd | cytosol | 1.6.4.5, 1.8.1.9 | NIT79A3_RS16490 | -
2'-Deoxyuridine 5'-diphosphate:oxidized-thioredoxin 2'-oxidoreductase | UDP + trdrd -> H2O + dUDP + trdox | cytosol | 1.17.4.1 | NIT79A3_RS10465 or NIT79A3_RS10470 | -
ATP:CDP phosphotransferase | ATP + CDP <-> ADP + CTP | cytosol | 2.7.4.6 | NIT79A3_RS10705 | -
UTP:ammonia ligase(ADP-forming) | ATP + NH3 + UTP <-> ADP + Phosphate + CTP + 2 H+ | cytosol | 6.3.4.2 | NIT79A3_RS10335 | -
CTP aminohydrolase | H2O + CTP + H+ -> NH3 + UTP | cytosol | 3.5.4.13 | NIT79A3_RS08820 | -
UTP:L-glutamine amido-ligase (ADP-forming) | H2O + ATP + L-Glutamine + UTP -> ADP + Phosphate + L-Glutamate + CTP + 2 H+ | cytosol | 6.3.4.2 | NIT79A3_RS10335 | -
ATP:UDP phosphotransferase | ATP + UDP <-> ADP + UTP | cytosol | 2.7.4.6 | NIT79A3_RS10705 | -
2'-Deoxycytidine 5'-monophosphate phosphohydrolase | H2O + dCMP -> Phosphate + Deoxycytidine | cytosol | 3.1.3.-, 3.1.3.5 | NIT79A3_RS03095 | -
Orotidine-5'-phosphate:diphosphate phospho-alpha-D-ribosyl-transferase | PRPP + Orotate -> PPi + H+ + Orotidylic acid | cytosol | 2.4.2.10 | NIT79A3_RS05755 | -
orotidine-5'-phosphate carboxy-lyase (UMP-forming) | H+ + Orotidylic acid -> CO2 + UMP | cytosol | 4.1.1.23 | NIT79A3_RS02140 | -
Uridine 5'-monophosphate phosphohydrolase | H2O + UMP -> Phosphate + Uridine | cytosol | 3.1.3.5 | NIT79A3_RS03095 | -
ATP:UMP phosphotransferase | ATP + H+ + UMP -> ADP + UDP | cytosol | 2.7.4.14, 2.7.4.22, 2.7.4.4 | - | -
(S)-Dihydroorotate amidohydrolase | H2O + S-Dihydroorotate <-> H+ + N-Carbamoyl-L-aspartate | cytosol | 3.5.2.3 | NIT79A3_RS02815 and NIT79A3_RS05250 | -
Cytidine-5'-monophosphate phosphohydrolase | H2O + CMP -> Phosphate + Cytidine | cytosol | 3.1.3.5, 3.1.3.91 | NIT79A3_RS03095 | -
ITP:cytidine 5'-phosphotransferase | ITP + Cytidine <-> CMP + H+ + IDP | cytosol | 2.7.1.48 | NIT79A3_RS02160 | -
uracil hydro-lyase (adding D-ribose 5-phosphate;pseudouridine-5'-phosphate-forming) | Uracil + ribose-5-phosphate -> H2O + Pseudouridine 5'-phosphate | cytosol | 3.2.-.-, 4.2.1.70 | (NIT79A3_RS12205 and NIT79A3_RS10265 and NIT79A3_RS17255) or (NIT79A3_RS06530 and NIT79A3_RS08485 and NIT79A3_RS12940 and NIT79A3_RS15200) | -
UMP:diphosphate phospho-alpha-D-ribosyltransferase | Uracil + PRPP -> PPi + H+ + UMP | cytosol | 2.4.2.9 | NIT79A3_RS02805 | -
hydrogen-carbonate:L-glutamine amido-ligase (ADP-forming, carbamate-phosphorylating) | H2O + 2 ATP + L-Glutamine + H2CO3 -> 2 ADP + Phosphate + L-Glutamate + 2 H+ + Carbamoylphosphate | cytosol | 6.3.5.5 | NIT79A3_RS03070 and NIT79A3_RS03075 | -
Carbamoyl-phosphate:L-aspartate carbamoyltransferase | L-Aspartate + Carbamoylphosphate -> Phosphate + H+ + N-Carbamoyl-L-aspartate | cytosol | 2.1.3.2 | NIT79A3_RS02810 | -

Subsystem: Pyrimidine metabolism